Organism: Sphingomonas lutea. Proteins placed by automatic annotation (unreviewed entries).

Sub-pathway: GMP from XMP (L-Gln route)
Step 1 of 1: GMP synthase (glutamine-hydrolyzing) (EC 6.3.5.2). Genes: guaA (H9L13_12200, A0A7G9SHM2)
  XMP + L-glutamine + ATP + H2O = GMP + L-glutamate + AMP + diphosphate + 2 H(+) [RHEA:11680]

Pathway: GMP biosynthesis (purine metabolism) in Sphingomonas lutea.
